Pathway: Glycine, serine and threonine metabolism - Thalassoporum mexicanum
KEGG pathway pseu00260
Organism: Thalassoporum mexicanum (Prokaryotes > Bacteria > Cyanobacteriota > Thalassoporum)
Projected from a reference pathway through KEGG orthologs, so not all of it need apply to this organism.
Class: Metabolism > Amino acid metabolism

Serine is derived from 3-phospho-D-glycerate, an intermediate of glycolysis, and glycine is derived from serine. Threonine is an essential amino acid, which animals cannot synthesize. In bacteria and plants, threonine is derived from aspartate.

[Threonine biosynthesis, aspartate => homoserine => threonine (module M00018, complete in this genome)]
1. L-Aspartate => 4-Phospho-L-aspartate. ATP + L-Aspartate <=> ADP + 4-Phospho-L-aspartate (R00480, EC 2.7.2.4). Catalysed by aspartate kinase: Pse7367_0517.
2. 4-Phospho-L-aspartate => L-Aspartate 4-semialdehyde. L-Aspartate 4-semialdehyde + Orthophosphate + NADP+ <=> 4-Phospho-L-aspartate + NADPH + H+ (R02291, EC 1.2.1.11). Catalysed by aspartate-semialdehyde dehydrogenase: Pse7367_2739.
3. L-Aspartate 4-semialdehyde <=> L-Homoserine. L-Homoserine + NAD+ <=> L-Aspartate 4-semialdehyde + NADH + H+ (R01773, EC 1.1.1.3). Catalysed by homoserine dehydrogenase: Pse7367_1198. Alternatively: L-Homoserine + NADP+ <=> L-Aspartate 4-semialdehyde + NADPH + H+ (R01775, EC 1.1.1.3). Catalysed by homoserine dehydrogenase: Pse7367_1198.
4. L-Homoserine => O-Phospho-L-homoserine. ATP + L-Homoserine <=> ADP + O-Phospho-L-homoserine (R01771, EC 2.7.1.39). Catalysed by homoserine kinase: Pse7367_2211.
5. O-Phospho-L-homoserine => L-Threonine. O-Phospho-L-homoserine + H2O <=> L-Threonine + Orthophosphate (R01466, EC 4.2.3.1). Catalysed by threonine synthase: Pse7367_0712, Pse7367_1217.

[Glycine cleavage system (module M00621, complete in this genome)]
1. Glycine + Lipoylprotein <=> [Protein]-S8-aminomethyldihydrolipoyllysine + CO2 (R03425, EC 1.4.4.2). Catalysed by glycine cleavage system P protein (glycine dehydrogenase): Pse7367_0040.
2. [Protein]-S8-aminomethyldihydrolipoyllysine + Tetrahydrofolate <=> Dihydrolipoylprotein + 5,10-Methylenetetrahydrofolate + Ammonia (R04125, EC 2.1.2.10). Catalysed by glycine cleavage system T protein (aminomethyltransferase): Pse7367_2157.
3. Dihydrolipoylprotein => Lipoylprotein. Dihydrolipoylprotein + NAD+ <=> Lipoylprotein + NADH + H+ (R03815, EC 1.8.1.4). Catalysed by dihydrolipoyl dehydrogenase: Pse7367_0892.
4. From the substrate of step 2: Glycine + Tetrahydrofolate => Ammonia + 5,10-Methylenetetrahydrofolate. Glycine + Tetrahydrofolate + NAD+ <=> 5,10-Methylenetetrahydrofolate + Ammonia + CO2 + NADH + H+ (R01221, EC 1.4.1.27). Catalysed by glycine cleavage system P protein (glycine dehydrogenase): Pse7367_0040; dihydrolipoyl dehydrogenase: Pse7367_0892; glycine cleavage system T protein (aminomethyltransferase): Pse7367_2157; glycine cleavage system H protein: Pse7367_1176.

[Further reactions]
- Glycine <=> L-Serine. 5,10-Methylenetetrahydrofolate + Glycine + H2O <=> Tetrahydrofolate + L-Serine (R00945, EC 2.1.2.1). Catalysed by glycine hydroxymethyltransferase: Pse7367_0860.
- 3-Phospho-D-glycerate <=> 3-Phosphonooxypyruvate. 3-Phospho-D-glycerate + NAD+ <=> 3-Phosphonooxypyruvate + NADH + H+ (R01513, EC 1.1.1.95). Catalysed by D-3-phosphoglycerate dehydrogenase / 2-oxoglutarate reductase: Pse7367_2029.
- L-Serine => L-Tryptophan. L-Serine + Indoleglycerol phosphate <=> L-Tryptophan + D-Glyceraldehyde 3-phosphate + H2O (R02722, EC 4.2.1.20). Catalysed by tryptophan synthase alpha chain: Pse7367_1509; tryptophan synthase beta chain: Pse7367_3531.
- D-Glycerate => 3-Phospho-D-glycerate. ATP + D-Glycerate <=> ADP + 3-Phospho-D-glycerate (R01514, EC 2.7.1.31). Catalysed by D-glycerate 3-kinase: Pse7367_2102.
- 2-Phospho-D-glycerate <=> 3-Phospho-D-glycerate (R01518, EC 5.4.2.12). Catalysed by 2,3-bisphosphoglycerate-independent phosphoglycerate mutase: Pse7367_0518.

[Compounds on the reference map, across all species]
CO2; Ammonia; Pyruvate; Glycine; Glyoxylate; L-Aspartate; L-Serine; L-Tryptophan; L-Cysteine; Tetrahydrofolate; 2-Oxobutanoate; Choline; 5,10-Methylenetetrahydrofolate; Hydroxypyruvate; L-Threonine; 3-Phospho-D-glycerate; Sarcosine; D-Glycerate; L-Homoserine; Creatine; 5-Aminolevulinate; L-Aspartate 4-semialdehyde; Methylglyoxal; Betaine aldehyde; Guanidinoacetate; 2-Phospho-D-glycerate; Betaine; D-Serine; 1,3-Diaminopropane; O-Phospho-L-serine; N,N-Dimethylglycine; O-Phospho-L-homoserine; [Protein]-S8-aminomethyldihydrolipoyllysine; Aminoacetone; Lipoylprotein; L-Cystathionine; Phosphatidylserine; Dihydrolipoylprotein; 4-Phospho-L-aspartate; (R)-1-Aminopropan-2-ol; 3-Phosphonooxypyruvate; L-2,4-Diaminobutanoate; L-2-Amino-3-oxobutanoic acid; L-Allothreonine; Ectoine; N(gamma)-Acetyldiaminobutyrate; 5-Hydroxyectoine; N(alpha)-Acetyl-L-2,4-diaminobutyrate

[Modules complete in this genome]
- Threonine biosynthesis, aspartate => homoserine => threonine (M00018)
- Glycine cleavage system (M00621)

[Related pathways]
- Glycolysis / Gluconeogenesis; Citrate cycle (TCA cycle); Purine metabolism; Alanine, aspartate and glutamate metabolism; Cysteine and methionine metabolism; Valine, leucine and isoleucine biosynthesis; Lysine biosynthesis; Arginine and proline metabolism; Cyanoamino acid metabolism; D-Amino acid metabolism; Glycerophospholipid metabolism; Pyruvate metabolism; Glyoxylate and dicarboxylate metabolism; Propanoate metabolism; Methane metabolism; Porphyrin metabolism; Sulfur metabolism
